A KEGG organism pathway
Organism: Geodermatophilus obscurus (Prokaryotes > Bacteria > Actinomycetota > Geodermatophilus)
The steps and any description are KEGG's general ones. This genome's genes are matched to them by orthology.

[Reactions]
  Bromoxynil => 3,5-Dibromo-4-hydroxybenzamide. Bromoxynil + H2O <=> 3,5-Dibromo-4-hydroxybenzamide (R07780, EC 4.2.1.84). Catalysed by nitrile hydratase subunit alpha: Gobs_2330.
  2-Fluorobenzoate => 2-Fluorocyclohexadiene-cis,cis-1,2-diol-1-carboxylate. 2-Fluorobenzoate + NADH + H+ + Oxygen <=> 2-Fluorocyclohexadiene-cis,cis-1,2-diol-1-carboxylate + NAD+ (R08100, EC 1.14.12.10). Catalysed by benzoate/toluate 1,2-dioxygenase subunit alpha: Gobs_1297; benzoate/toluate 1,2-dioxygenase subunit beta: Gobs_1298; benzoate/toluate 1,2-dioxygenase reductase component: Gobs_1299.
  2-Fluorobenzoate => 6-Fluorocyclohexadiene-cis,cis-1,2-diol-1-carboxylate. 2-Fluorobenzoate + NADH + H+ + Oxygen <=> 6-Fluorocyclohexadiene-cis,cis-1,2-diol-1-carboxylate + NAD+ (R08101, EC 1.14.12.10). Catalysed by benzoate/toluate 1,2-dioxygenase subunit alpha: Gobs_1297; benzoate/toluate 1,2-dioxygenase subunit beta: Gobs_1298; benzoate/toluate 1,2-dioxygenase reductase component: Gobs_1299.
  3-Fluorocatechol => 2-Fluoro-cis,cis-muconate. 3-Fluorocatechol + Oxygen <=> 2-Fluoro-cis,cis-muconate (R08114, EC 1.13.11.1). Catalysed by catechol 1,2-dioxygenase: Gobs_1294.
  4-Fluorocatechol => 3-Fluoro-cis,cis-muconate. 4-Fluorocatechol + Oxygen <=> 3-Fluoro-cis,cis-muconate (R08115, EC 1.13.11.1). Catalysed by catechol 1,2-dioxygenase: Gobs_1294.
  3-Fluorobenzoate => 3-Fluorocyclohexadiene-cis,cis-1,2-diol-1-carboxylate. 3-Fluorobenzoate + NADH + Oxygen + H+ <=> 3-Fluorocyclohexadiene-cis,cis-1,2-diol-1-carboxylate + NAD+ (R08108, EC 1.14.12.10). Catalysed by benzoate/toluate 1,2-dioxygenase subunit alpha: Gobs_1297; benzoate/toluate 1,2-dioxygenase subunit beta: Gobs_1298; benzoate/toluate 1,2-dioxygenase reductase component: Gobs_1299.
  3-Fluorobenzoate => 5-Fluorocyclohexadiene-cis,cis-1,2-diol-1-carboxylate. 3-Fluorobenzoate + NADH + H+ + Oxygen <=> 5-Fluorocyclohexadiene-cis,cis-1,2-diol-1-carboxylate + NAD+ (R08109, EC 1.14.12.10). Catalysed by benzoate/toluate 1,2-dioxygenase subunit alpha: Gobs_1297; benzoate/toluate 1,2-dioxygenase subunit beta: Gobs_1298; benzoate/toluate 1,2-dioxygenase reductase component: Gobs_1299.
  4-Fluorobenzoate => 4-Fluorocyclohexadiene-cis,cis-1,2-diol-1-carboxylate. 4-Fluorobenzoate + NADH + H+ + Oxygen <=> 4-Fluorocyclohexadiene-cis,cis-1,2-diol-1-carboxylate + NAD+ (R08110, EC 1.14.12.10). Catalysed by benzoate/toluate 1,2-dioxygenase subunit alpha: Gobs_1297; benzoate/toluate 1,2-dioxygenase subunit beta: Gobs_1298; benzoate/toluate 1,2-dioxygenase reductase component: Gobs_1299.

Name of this pathway: Fluorobenzoate degradation - Geodermatophilus obscurus
KEGG pathway gob00364
Class: Metabolism > Xenobiotics biodegradation and metabolism
